Organism: Glycomyces terrestris. Proteins placed by automatic annotation (unreviewed entries).

Sub-pathway: L-isoleucine from 2-oxobutanoate
Step 1 of 4: acetolactate synthase (EC 2.2.1.6). Genes: EIW28_07215 (A0A426V0H6), ilvN (EIW28_07220, A0A426V0J4)
  2 pyruvate + H(+) = (2S)-2-acetolactate + CO2 [RHEA:25249]
Step 2 of 4: ketol-acid reductoisomerase (NADP(+)) (EC 1.1.1.86); ketol-acid reductoisomerase [NAD(P)(+)] (EC 1.1.1.383). Genes: ilvC (EIW28_07225, A0A426V0E9)
  (2R)-2,3-dihydroxy-3-methylbutanoate + NADP(+) = (2S)-2-acetolactate + NADPH + H(+) [RHEA:22068]
  (2R,3R)-2,3-dihydroxy-3-methylpentanoate + NADP(+) = (S)-2-ethyl-2-hydroxy-3-oxobutanoate + NADPH + H(+) [RHEA:13493]
Step 3 of 4: dihydroxy-acid dehydratase (EC 4.2.1.9). Genes: ilvD (EIW28_07200, A0A426V0K6)
  (2R)-2,3-dihydroxy-3-methylbutanoate = 3-methyl-2-oxobutanoate + H2O [RHEA:24809]
  (2R,3R)-2,3-dihydroxy-3-methylpentanoate = (S)-3-methyl-2-oxopentanoate + H2O [RHEA:27694]
Step 4 of 4: branched-chain-amino-acid transaminase (EC 2.6.1.42). Genes: EIW28_08995 (A0A426V1H4)
  L-leucine + 2-oxoglutarate = 4-methyl-2-oxopentanoate + L-glutamate [RHEA:18321]
  L-valine + 2-oxoglutarate = 3-methyl-2-oxobutanoate + L-glutamate [RHEA:24813]
  L-isoleucine + 2-oxoglutarate = (S)-3-methyl-2-oxopentanoate + L-glutamate [RHEA:24801]

Pathway: L-isoleucine biosynthesis (amino-acid biosynthesis) in Glycomyces terrestris.
